Photosynthesis > photophosphorylation > chlororespiration > NADH dehydrogenase-like (NDH) complex
Malus domestica, MapMan bin assignment (PLAZA 5.0)

Identifier: 1.1.8.1
Parent bin: Photosynthesis > photophosphorylation > chlororespiration
Child terms with annotated genes: Photosynthesis > photophosphorylation > chlororespiration > NADH dehydrogenase-like (NDH) complex > subcomplex A (6); Photosynthesis > photophosphorylation > chlororespiration > NADH dehydrogenase-like (NDH) complex > subcomplex B (7); Photosynthesis > photophosphorylation > chlororespiration > NADH dehydrogenase-like (NDH) complex > lumen subcomplex L (9); Photosynthesis > photophosphorylation > chlororespiration > NADH dehydrogenase-like (NDH) complex > electron donor-binding subcomplex E (4); Photosynthesis > photophosphorylation > chlororespiration > NADH dehydrogenase-like (NDH) complex > assembly and maintenance (21)

Photosynthesis > photophosphorylation > chlororespiration > NADH dehydrogenase-like (NDH) complex > subcomplex A (6):
- MD01G1003600
- MD03G1047200
- MD11G1049700
- MD13G1021900
- MD15G1133300
- MD16G1022900

Photosynthesis > photophosphorylation > chlororespiration > NADH dehydrogenase-like (NDH) complex > subcomplex B (7):
- MD14G1202700
- MD17G1223300
- MD06G1195600
- MD17G1264700
- MD11G1069500
- MD17G1188300
- MD09G1207300

Photosynthesis > photophosphorylation > chlororespiration > NADH dehydrogenase-like (NDH) complex > lumen subcomplex L (9):
- MD01G1121500
- MD03G1212800
- MD07G1191200
- MD11G1227900
- MD13G1069500
- MD13G1123100
- MD15G1328100
- MD16G1069900
- MD16G1123800

Photosynthesis > photophosphorylation > chlororespiration > NADH dehydrogenase-like (NDH) complex > electron donor-binding subcomplex E (4):
- MD15G1410800
- MD15G1141400
- MD00G1144800
- MD15G1051600

Photosynthesis > photophosphorylation > chlororespiration > NADH dehydrogenase-like (NDH) complex > assembly and maintenance (21):
- MD10G1304300
- MD09G1282100
- MD08G1228200
- MD03G1002900
- MD10G1231700
- MD09G1066900
- MD15G1422100
- MD11G1141000
- MD03G1124000
- MD09G1282000
- MD07G1264500
- MD05G1326300
- MD01G1197000
- MD13G1053600
- MD03G1161500
- MD03G1211500
- MD15G1161100
- MD14G1002400
- MD11G1002700
- MD13G1021700
- MD01G1197100
